Organism: Glycine max
Source: MapMan bin assignment (PLAZA 5.0)

Genes assigned to this bin (2):
- LOC100783932 (uncharacterized LOC100783932)
- LOC100784070 (uncharacterized LOC100784070)

MapMan bin: Photosynthesis > photophosphorylation > chlororespiration > NADH dehydrogenase-like (NDH) complex > assembly and maintenance > assembly factor (CRR9)
Identifier: 1.1.8.1.6.10
Parent bin: Photosynthesis > photophosphorylation > chlororespiration > NADH dehydrogenase-like (NDH) complex > assembly and maintenance
